Organism: Rattus norvegicus (translated from human by orthology)
Evidence: text mining, prediction, high-throughput screens or automatic expansion of pathway diagrams; not curated as such by hand

Text-mined or predicted regulation:
1. Transcription factors without a cited paper, each regulates transcription of [this gene product]: Fos, Prdm14 [PAZAR, DoRothEA confidence D]

Target: Mageb6b1
Identifier: Q4V8D8